Gluconeogenesis in Meiothermus ruber DSM 1279

Class: Carbohydrate biosynthesis. Proteins placed by automatic annotation (unreviewed entries).

Member: phosphoenolpyruvate carboxykinase (GTP) (EC 4.1.1.32). Genes: pckG (Mrub_2799, D3PP01)
  oxaloacetate + GTP = phosphoenolpyruvate + GDP + CO2 [RHEA:10388]
Member: pyruvate, water dikinase (EC 2.7.9.2). Genes: Mrub_2577 (A0A806CVA2)
  pyruvate + ATP + H2O = phosphoenolpyruvate + AMP + phosphate + 2 H(+) [RHEA:11364]
Member: glucose-6-phosphate isomerase (EC 5.3.1.9). Genes: pgi (Mrub_2801, D3PP03)
  alpha-D-glucose 6-phosphate = beta-D-fructose 6-phosphate [RHEA:11816]
Member: triose-phosphate isomerase (EC 5.3.1.1). Genes: tpiA (Mrub_1520, D3PS49)
  D-glyceraldehyde 3-phosphate = dihydroxyacetone phosphate [RHEA:18585]
